Organism: Sphingobacterium humi. Proteins placed by automatic annotation (unreviewed entries).

Sub-pathway: glycine from L-threonine
Step 2 of 2: glycine C-acetyltransferase (EC 2.3.1.29). Genes: kbl (GQF63_07585, A0A6N8KYH0)
  glycine + acetyl-CoA = (2S)-2-amino-3-oxobutanoate + CoA [RHEA:20736]

Pathway: L-threonine degradation via oxydo-reductase pathway (amino-acid degradation) in Sphingobacterium humi.
